Multi-process regulation > phosphatidylinositol and inositol phosphate system > biosynthesis > phosphatidylinositol kinase activities > phosphatidylinositol 3-kinase (VPS34)
Prasinoderma coloniale, MapMan bin assignment (PLAZA 5.0)

Identifier: 27.5.1.4.1
Parent bin: Multi-process regulation > phosphatidylinositol and inositol phosphate system > biosynthesis > phosphatidylinositol kinase activities

Genes assigned to this bin (2):
- PRCOL_00000780
- PRCOL_00005596
